Pathway: Purine metabolism - Mesorhizobium ciceri biovar biserrulae
KEGG pathway mci00230
Organism: Mesorhizobium ciceri biovar biserrulae (Prokaryotes > Bacteria > Alphaproteobacteria > Mesorhizobium)
The steps and any description are KEGG's general ones. This genome's genes are matched to them by orthology.
Class: Metabolism > Nucleotide metabolism

[De novo purine biosynthesis, PRPP + glutamine => IMP (module M00048, complete in this genome)]
(1) 5-Phospho-alpha-D-ribose 1-diphosphate + L-Glutamine => 5-Phosphoribosylamine. 5-Phosphoribosylamine + Diphosphate + L-Glutamate <=> L-Glutamine + 5-Phospho-alpha-D-ribose 1-diphosphate + H2O (R01072, EC 2.4.2.14). Catalysed by amidophosphoribosyltransferase: Mesci_4764.
(2) 5-Phosphoribosylamine => 5'-Phosphoribosylglycinamide. ATP + 5-Phosphoribosylamine + Glycine <=> ADP + Orthophosphate + 5'-Phosphoribosylglycinamide (R04144, EC 6.3.4.13). Catalysed by phosphoribosylamine---glycine ligase: Mesci_5060.
(3) 5'-Phosphoribosylglycinamide => 5'-Phosphoribosyl-N-formylglycinamide. 10-Formyltetrahydrofolate + 5'-Phosphoribosylglycinamide <=> Tetrahydrofolate + 5'-Phosphoribosyl-N-formylglycinamide (R04325, EC 2.1.2.2). Catalysed by phosphoribosylglycinamide formyltransferase 1: Mesci_4680.
(4) 5'-Phosphoribosyl-N-formylglycinamide => 2-(Formamido)-N1-(5'-phosphoribosyl)acetamidine. ATP + 5'-Phosphoribosyl-N-formylglycinamide + L-Glutamine + H2O <=> ADP + Orthophosphate + 2-(Formamido)-N1-(5'-phosphoribosyl)acetamidine + L-Glutamate (R04463, EC 6.3.5.3). Catalysed by phosphoribosylformylglycinamidine synthase subunit PurS: Mesci_4355; phosphoribosylformylglycinamidine synthase subunit PurQ / glutaminase: Mesci_4356; phosphoribosylformylglycinamidine synthase subunit PurL: Mesci_4362.
(5) 2-(Formamido)-N1-(5'-phosphoribosyl)acetamidine => Aminoimidazole ribotide. ATP + 2-(Formamido)-N1-(5'-phosphoribosyl)acetamidine <=> ADP + Orthophosphate + Aminoimidazole ribotide (R04208, EC 6.3.3.1). Catalysed by phosphoribosylformylglycinamidine cyclo-ligase: Mesci_4679.
(6) Aminoimidazole ribotide => 5-Carboxyamino-1-(5-phospho-D-ribosyl)imidazole. ATP + Aminoimidazole ribotide + HCO3- <=> ADP + Orthophosphate + 5-Carboxyamino-1-(5-phospho-D-ribosyl)imidazole (R07404, EC 6.3.4.18). Catalysed by 5-(carboxyamino)imidazole ribonucleotide synthase: Mesci_1354.
(7) 5-Carboxyamino-1-(5-phospho-D-ribosyl)imidazole <=> 1-(5-Phospho-D-ribosyl)-5-amino-4-imidazolecarboxylate (R07405, EC 5.4.99.18). Catalysed by 5-(carboxyamino)imidazole ribonucleotide mutase: Mesci_1355.
(8) 1-(5-Phospho-D-ribosyl)-5-amino-4-imidazolecarboxylate <=> 1-(5'-Phosphoribosyl)-5-amino-4-(N-succinocarboxamide)-imidazole. ATP + 1-(5-Phospho-D-ribosyl)-5-amino-4-imidazolecarboxylate + L-Aspartate <=> ADP + Orthophosphate + 1-(5'-Phosphoribosyl)-5-amino-4-(N-succinocarboxamide)-imidazole (R04591, EC 6.3.2.6). Catalysed by phosphoribosylaminoimidazole-succinocarboxamide synthase: Mesci_2212, Mesci_4354.
(9) 1-(5'-Phosphoribosyl)-5-amino-4-(N-succinocarboxamide)-imidazole <=> 1-(5'-Phosphoribosyl)-5-amino-4-imidazolecarboxamide. 1-(5'-Phosphoribosyl)-5-amino-4-(N-succinocarboxamide)-imidazole <=> Fumarate + 1-(5'-Phosphoribosyl)-5-amino-4-imidazolecarboxamide (R04559, EC 4.3.2.2). Catalysed by adenylosuccinate lyase: Mesci_4348.
(10) 1-(5'-Phosphoribosyl)-5-amino-4-imidazolecarboxamide => 1-(5'-Phosphoribosyl)-5-formamido-4-imidazolecarboxamide. 10-Formyltetrahydrofolate + 1-(5'-Phosphoribosyl)-5-amino-4-imidazolecarboxamide <=> Tetrahydrofolate + 1-(5'-Phosphoribosyl)-5-formamido-4-imidazolecarboxamide (R04560, EC 2.1.2.3). Catalysed by phosphoribosylaminoimidazolecarboxamide formyltransferase / IMP cyclohydrolase: Mesci_1152.
(11) 1-(5'-Phosphoribosyl)-5-formamido-4-imidazolecarboxamide <=> IMP. IMP + H2O <=> 1-(5'-Phosphoribosyl)-5-formamido-4-imidazolecarboxamide (R01127, EC 3.5.4.10). Catalysed by phosphoribosylaminoimidazolecarboxamide formyltransferase / IMP cyclohydrolase: Mesci_1152.

[Adenine ribonucleotide degradation, AMP => Urate (module M00958, complete in this genome)]
(1) AMP => IMP. Reaction R00181. No gene is listed for this step.
(2) IMP => Inosine. IMP + H2O <=> Inosine + Orthophosphate (R01126, EC 3.1.3.5). Catalysed by 5'-nucleotidase: Mesci_5666; 5'/3'-nucleotidase: Mesci_1472, Mesci_3499; 5'-nucleotidase / UDP-sugar diphosphatase: Mesci_1888.
(3) From the substrate of step 1: AMP => Adenosine. AMP + H2O <=> Adenosine + Orthophosphate (R00183, EC 3.1.3.5). Catalysed by 5'-nucleotidase: Mesci_5666; 5'/3'-nucleotidase: Mesci_1472, Mesci_3499; 5'-nucleotidase / UDP-sugar diphosphatase: Mesci_1888.
(4) Adenosine => Inosine. Adenosine + H2O <=> Inosine + Ammonia (R01560, EC 3.5.4.4). Catalysed by adenosine deaminase: Mesci_1782; purine-nucleoside/S-methyl-5'-thioadenosine phosphorylase / adenosine deaminase: Mesci_2166.
(5) Inosine <=> Hypoxanthine. Inosine + Orthophosphate <=> Hypoxanthine + alpha-D-Ribose 1-phosphate (R01863, EC 2.4.2.1). Catalysed by purine-nucleoside phosphorylase: Mesci_1786; purine-nucleoside phosphorylase: Mesci_4082; purine-nucleoside/S-methyl-5'-thioadenosine phosphorylase / adenosine deaminase: Mesci_2166.
(6) Hypoxanthine => Xanthine. Hypoxanthine + NAD+ + H2O <=> Xanthine + NADH + H+ (R01768, EC 1.17.1.4). Catalysed by xanthine dehydrogenase YagR molybdenum-binding subunit: Mesci_2886, Mesci_2889, Mesci_3780; xanthine dehydrogenase YagS FAD-binding subunit: Mesci_2887, Mesci_2890, Mesci_3779; xanthine dehydrogenase small subunit: Mesci_0370; xanthine dehydrogenase large subunit: Mesci_0369; xanthine dehydrogenase YagT iron-sulfur-binding subunit: Mesci_2888, Mesci_2891, Mesci_3778.
(7) Xanthine => Urate. Xanthine + NAD+ + H2O <=> Urate + NADH + H+ (R02103, EC 1.17.1.4). Catalysed by xanthine dehydrogenase YagR molybdenum-binding subunit: Mesci_2886, Mesci_2889, Mesci_3780; xanthine dehydrogenase YagS FAD-binding subunit: Mesci_2887, Mesci_2890, Mesci_3779; xanthine dehydrogenase small subunit: Mesci_0370; xanthine dehydrogenase large subunit: Mesci_0369; xanthine dehydrogenase YagT iron-sulfur-binding subunit: Mesci_2888, Mesci_2891, Mesci_3778.

[Guanine ribonucleotide biosynthesis, IMP => GDP,GTP (module M00050, complete in this genome)]
(1) IMP => Xanthosine 5'-phosphate. IMP + NAD+ + H2O <=> Xanthosine 5'-phosphate + NADH + H+ (R01130, EC 1.1.1.205). Catalysed by IMP dehydrogenase: Mesci_4516.
(2) Xanthosine 5'-phosphate => GMP. ATP + Xanthosine 5'-phosphate + Ammonia <=> AMP + Diphosphate + GMP (R01230, EC 6.3.5.2). Catalysed by GMP synthase (glutamine-hydrolysing): Mesci_1054, Mesci_2548. Alternatively: ATP + Xanthosine 5'-phosphate + L-Glutamine + H2O <=> AMP + Diphosphate + GMP + L-Glutamate (R01231, EC 6.3.5.2). Catalysed by GMP synthase (glutamine-hydrolysing): Mesci_1054, Mesci_2548.
(3) GMP <=> GDP. ATP + GMP <=> ADP + GDP (R00332, EC 2.7.4.8). Catalysed by guanylate kinase: Mesci_4746.
(4) GDP <=> GTP. ATP + GDP <=> ADP + GTP (R00330, EC 2.7.4.6). Catalysed by nucleoside-diphosphate kinase: Mesci_4710.

[Adenine ribonucleotide biosynthesis, IMP => ADP,ATP (module M00049, complete in this genome)]
(1) IMP => N6-(1,2-Dicarboxyethyl)-AMP. GTP + IMP + L-Aspartate <=> GDP + Orthophosphate + N6-(1,2-Dicarboxyethyl)-AMP (R01135, EC 6.3.4.4). Catalysed by adenylosuccinate synthase: Mesci_1307, Mesci_3896.
(2) N6-(1,2-Dicarboxyethyl)-AMP => AMP. N6-(1,2-Dicarboxyethyl)-AMP <=> Fumarate + AMP (R01083, EC 4.3.2.2). Catalysed by adenylosuccinate lyase: Mesci_4348.
(3) AMP <=> ADP. ATP + AMP <=> 2 ADP (R00127, EC 2.7.4.3). Catalysed by adenylate kinase: Mesci_3647.
(4) ADP <=> ATP. ATP + NDP <=> ADP + Nucleoside triphosphate (R00331, EC 2.7.4.6). Catalysed by nucleoside-diphosphate kinase: Mesci_4710.

[Guanine ribonucleotide degradation, GMP => Urate (module M00959, complete in this genome)]
(1) GMP => Guanosine. GMP + H2O <=> Guanosine + Orthophosphate (R01227, EC 3.1.3.5). Catalysed by 5'-nucleotidase: Mesci_5666; 5'/3'-nucleotidase: Mesci_1472, Mesci_3499; 5'-nucleotidase / UDP-sugar diphosphatase: Mesci_1888.
(2) Guanosine <=> Guanine. Guanosine + Orthophosphate <=> Guanine + alpha-D-Ribose 1-phosphate (R02147, EC 2.4.2.1). Catalysed by purine-nucleoside phosphorylase: Mesci_1786; purine-nucleoside phosphorylase: Mesci_4082; purine-nucleoside/S-methyl-5'-thioadenosine phosphorylase / adenosine deaminase: Mesci_2166.
(3) Guanine => Xanthine. Guanine + H2O <=> Xanthine + Ammonia (R01676, EC 3.5.4.3). Catalysed by guanine deaminase: Mesci_0363.
(4) Xanthine => Urate. Reaction R02103 (Mesci_2886, Mesci_2889, Mesci_3780, Mesci_2887, Mesci_2890, Mesci_3779, Mesci_0370, Mesci_0369, Mesci_2888, Mesci_2891, Mesci_3778), as in step 7 of module M00958.

[Deoxyribonucleotide biosynthesis, ADP/GDP/CDP/UDP => dATP/dGTP/dCTP/dUTP (module M00053, partly present)]
(1) ADP => dADP. dADP + Thioredoxin disulfide + H2O <=> Thioredoxin + ADP (R02017, EC 1.17.4.1). Catalysed by ribonucleoside-diphosphate reductase alpha chain: Mesci_4247.
(2) dADP <=> dATP. ATP + dADP <=> ADP + dATP (R01137, EC 2.7.4.6). Catalysed by nucleoside-diphosphate kinase: Mesci_4710.
(3) New starting compound: GDP => dGDP. dGDP + Thioredoxin disulfide + H2O <=> GDP + Thioredoxin (R02019, EC 1.17.4.1). Catalysed by ribonucleoside-diphosphate reductase alpha chain: Mesci_4247.
(4) dGDP <=> dGTP. ATP + dGDP <=> ADP + dGTP (R01857, EC 2.7.4.6). Catalysed by nucleoside-diphosphate kinase: Mesci_4710.
(5) New starting compound: CDP => dCDP. dCDP + Thioredoxin disulfide + H2O <=> Thioredoxin + CDP (R02024, EC 1.17.4.1). Catalysed by ribonucleoside-diphosphate reductase alpha chain: Mesci_4247.
(6) dCDP => dCTP. ATP + dCDP <=> ADP + dCTP (R02326, EC 2.7.4.6). Catalysed by nucleoside-diphosphate kinase: Mesci_4710.
(7) New starting compound: UDP => dUDP. dUDP + Thioredoxin disulfide + H2O <=> Thioredoxin + UDP (R02018, EC 1.17.4.1). Catalysed by ribonucleoside-diphosphate reductase alpha chain: Mesci_4247.
(8) dUDP => dUTP. ATP + dUDP <=> ADP + dUTP (R02331, EC 2.7.4.6). Catalysed by nucleoside-diphosphate kinase: Mesci_4710.

[Further reactions]
5-Hydroxyisourate => 5-Hydroxy-2-oxo-4-ureido-2,5-dihydro-1H-imidazole-5-carboxylate. 5-Hydroxyisourate + H2O <=> 5-Hydroxy-2-oxo-4-ureido-2,5-dihydro-1H-imidazole-5-carboxylate (R06601, EC 3.5.2.17). Catalysed by 5-hydroxyisourate hydrolase: Mesci_0371.
(S)-Allantoin <=> Allantoate. (S)-Allantoin + H2O <=> Allantoate (R02425, EC 3.5.2.5). Catalysed by allantoinase: Mesci_0372.
D-Ribose 5-phosphate => 5-Phospho-alpha-D-ribose 1-diphosphate. ATP + D-Ribose 5-phosphate <=> AMP + 5-Phospho-alpha-D-ribose 1-diphosphate (R01049, EC 2.7.6.1). Catalysed by ribose-phosphate pyrophosphokinase: Mesci_2163.
1-(5'-Phosphoribosyl)-5-amino-4-imidazolecarboxamide <=> 5-Amino-4-imidazolecarboxyamide. 1-(5'-Phosphoribosyl)-5-amino-4-imidazolecarboxamide + Diphosphate <=> 5-Amino-4-imidazolecarboxyamide + 5-Phospho-alpha-D-ribose 1-diphosphate (R04378, EC 2.4.2.7). Catalysed by adenine phosphoribosyltransferase: Mesci_2150.
AMP => Adenine. AMP + H2O <=> Adenine + D-Ribose 5-phosphate (R00182, EC 3.2.2.4). Catalysed by AMP nucleosidase: Mesci_4856.
Adenine => Hypoxanthine. Adenine + H2O <=> Hypoxanthine + Ammonia (R01244, EC 3.5.4.2). Catalysed by adenine deaminase: Mesci_3522.
Hypoxanthine => IMP. IMP + Diphosphate <=> Hypoxanthine + 5-Phospho-alpha-D-ribose 1-diphosphate (R01132, EC 2.4.2.8). Catalysed by hypoxanthine phosphoribosyltransferase: Mesci_1552.
Adenine <=> Deoxyadenosine. Deoxyadenosine + Orthophosphate <=> Adenine + 2-Deoxy-D-ribose 1-phosphate (R02557, EC 2.4.2.1). Catalysed by purine-nucleoside phosphorylase: Mesci_1786; purine-nucleoside phosphorylase: Mesci_4082.
dAMP <=> dADP. ATP + dAMP <=> ADP + dADP (R01547, EC 2.7.4.3). Catalysed by adenylate kinase: Mesci_3647.
dAMP <=> Deoxyadenosine. dAMP + H2O <=> Deoxyadenosine + Orthophosphate (R02088, EC 3.1.3.5, 3.1.3.89). Catalysed by 5'-nucleotidase: Mesci_5666; 5'/3'-nucleotidase: Mesci_1472, Mesci_3499; 5'-nucleotidase: Mesci_3897, Mesci_4806; 5'-nucleotidase / UDP-sugar diphosphatase: Mesci_1888.
Deoxyadenosine => Deoxyinosine. Deoxyadenosine + H2O <=> Deoxyinosine + Ammonia (R02556, EC 3.5.4.4). Catalysed by adenosine deaminase: Mesci_1782.
Deoxyinosine <=> Hypoxanthine. Deoxyinosine + Orthophosphate <=> Hypoxanthine + 2-Deoxy-D-ribose 1-phosphate (R02748, EC 2.4.2.1). Catalysed by purine-nucleoside phosphorylase: Mesci_1786; purine-nucleoside phosphorylase: Mesci_4082.
AMP <=> Adenine. AMP + Diphosphate <=> Adenine + 5-Phospho-alpha-D-ribose 1-diphosphate (R00190, EC 2.4.2.7). Catalysed by adenine phosphoribosyltransferase: Mesci_2150.
Adenosine <=> Adenine. Adenosine + Orthophosphate <=> Adenine + alpha-D-Ribose 1-phosphate (R01561, EC 2.4.2.1). Catalysed by purine-nucleoside phosphorylase: Mesci_1786; purine-nucleoside phosphorylase: Mesci_4082; purine-nucleoside/S-methyl-5'-thioadenosine phosphorylase / adenosine deaminase: Mesci_2166.
Xanthine => Xanthosine 5'-phosphate. Xanthosine 5'-phosphate + Diphosphate <=> Xanthine + 5-Phospho-alpha-D-ribose 1-diphosphate (R02142, EC 2.4.2.22, 2.4.2.8). Catalysed by hypoxanthine phosphoribosyltransferase: Mesci_1552; xanthine phosphoribosyltransferase: Mesci_4244.
Xanthosine 5'-phosphate => Xanthosine. Xanthosine 5'-phosphate + H2O <=> Xanthosine + Orthophosphate (R02719, EC 3.1.3.5). Catalysed by 5'-nucleotidase: Mesci_5666; 5'/3'-nucleotidase: Mesci_1472, Mesci_3499; 5'-nucleotidase / UDP-sugar diphosphatase: Mesci_1888.
Xanthosine <=> Xanthine. Xanthosine + Orthophosphate <=> Xanthine + alpha-D-Ribose 1-phosphate (R02297, EC 2.4.2.1). Catalysed by purine-nucleoside phosphorylase: Mesci_1786; purine-nucleoside phosphorylase: Mesci_4082.
(S)-Ureidoglycine => (S)-Ureidoglycolate. (S)-Ureidoglycine + H2O <=> (S)-Ureidoglycolate + Ammonia (R05554, EC 3.5.3.26). Catalysed by (S)-ureidoglycine aminohydrolase: Mesci_0373.
(S)-Ureidoglycolate <=> Urea + Glyoxylate. (S)-Ureidoglycolate <=> Glyoxylate + Urea (R00776, EC 4.3.2.3). Catalysed by ureidoglycolate lyase: Mesci_0374.
Urea => HCO3- + Ammonia. Urea + 2 H2O <=> HCO3- + 2 Ammonia (R13420, EC 3.5.1.5). Catalysed by urease subunit alpha: Mesci_0533; urease subunit beta: Mesci_0530; urease subunit gamma: Mesci_0527.
ATP => AMP. ATP + H2O <=> AMP + Diphosphate (R00087, EC 3.6.1.9). Catalysed by nucleoside triphosphate diphosphatase: Mesci_3714.
Guanine => GMP. GMP + Diphosphate <=> Guanine + 5-Phospho-alpha-D-ribose 1-diphosphate (R01229, EC 2.4.2.22, 2.4.2.8). Catalysed by hypoxanthine phosphoribosyltransferase: Mesci_1552; xanthine phosphoribosyltransferase: Mesci_4244.
dGTP => dGMP. dGTP + H2O <=> dGMP + Diphosphate (R01855, EC 3.6.1.-). Catalysed by XTP/dITP diphosphohydrolase: Mesci_0766.
dGMP <=> Deoxyguanosine. dGMP + H2O <=> Deoxyguanosine + Orthophosphate (R01968, EC 3.1.3.5, 3.1.3.89). Catalysed by 5'-nucleotidase: Mesci_5666; 5'/3'-nucleotidase: Mesci_1472, Mesci_3499; 5'-nucleotidase: Mesci_3897, Mesci_4806; 5'-nucleotidase / UDP-sugar diphosphatase: Mesci_1888.
dGMP <=> dGDP. ATP + dGMP <=> ADP + dGDP (R02090, EC 2.7.4.8). Catalysed by guanylate kinase: Mesci_4746.
N6-Succino-2-amino-2'-deoxyadenylate => dZMP. N6-Succino-2-amino-2'-deoxyadenylate <=> dZMP + Fumarate (R12851, EC 4.3.2.2). Catalysed by adenylosuccinate lyase: Mesci_4348.
dZMP => dZDP. dZMP + ATP <=> dZDP + ADP (R12852, EC 2.7.4.8). Catalysed by guanylate kinase: Mesci_4746.
dZDP => dZTP. dZDP + ATP <=> dZTP + ADP (R12853, EC 2.7.4.6). Catalysed by nucleoside-diphosphate kinase: Mesci_4710.
Deoxyguanosine <=> Guanine. Deoxyguanosine + Orthophosphate <=> Guanine + 2-Deoxy-D-ribose 1-phosphate (R01969, EC 2.4.2.1). Catalysed by purine-nucleoside phosphorylase: Mesci_1786; purine-nucleoside phosphorylase: Mesci_4082.
dGTP => Deoxyguanosine. dGTP + H2O <=> Deoxyguanosine + Triphosphate (R01856, EC 3.1.5.1). Catalysed by dGTPase: Mesci_3489, Mesci_3827.
GTP => GMP. GTP + H2O <=> GMP + Diphosphate (R00426, EC 3.6.1.9). Catalysed by nucleoside triphosphate diphosphatase: Mesci_3714.
GTP => Guanosine 3'-diphosphate 5'-triphosphate. ATP + GTP <=> AMP + Guanosine 3'-diphosphate 5'-triphosphate (R00429, EC 2.7.6.5). Catalysed by GTP diphosphokinase / guanosine-3',5'-bis(diphosphate) 3'-diphosphatase: Mesci_4827.
Guanosine 3'-diphosphate 5'-triphosphate <=> Guanosine 3',5'-bis(diphosphate). Guanosine 3'-diphosphate 5'-triphosphate + H2O <=> Guanosine 3',5'-bis(diphosphate) + Orthophosphate (R03409, EC 3.6.1.11, 3.6.1.40). Catalysed by exopolyphosphatase / guanosine-5'-triphosphate,3'-diphosphate pyrophosphatase: Mesci_4519, Mesci_4649.
Guanosine 3',5'-bis(diphosphate) <=> GDP. Guanosine 3',5'-bis(diphosphate) + H2O <=> GDP + Diphosphate (R00336, EC 3.1.7.2). Catalysed by GTP diphosphokinase / guanosine-3',5'-bis(diphosphate) 3'-diphosphatase: Mesci_4827.
IDP <=> ITP. ATP + IDP <=> ADP + ITP (R00722, EC 2.7.4.6). Catalysed by nucleoside-diphosphate kinase: Mesci_4710.
ITP => IMP. ITP + H2O <=> IMP + Diphosphate (R00720, EC 3.6.1.66). Catalysed by XTP/dITP diphosphohydrolase: Mesci_0766; nucleoside triphosphate diphosphatase: Mesci_3714.
alpha-D-Ribose 1-phosphate <=> D-Ribose 5-phosphate (R01057, EC 5.4.2.2, 5.4.2.7). Catalysed by phosphoglucomutase: Mesci_4939; phosphopentomutase: Mesci_6035; phosphomannomutase / phosphoglucomutase: Mesci_4926.
XTP => Xanthosine 5'-phosphate. XTP + H2O <=> Xanthosine 5'-phosphate + Diphosphate (R02720, EC 3.6.1.66). Catalysed by XTP/dITP diphosphohydrolase: Mesci_0766.
dIDP <=> dITP. ATP + dIDP <=> ADP + dITP (R03530, EC 2.7.4.6). Catalysed by nucleoside-diphosphate kinase: Mesci_4710.
dITP => 2'-Deoxyinosine 5'-phosphate. dITP + H2O <=> 2'-Deoxyinosine 5'-phosphate + Diphosphate (R03531, EC 3.6.1.66). Catalysed by XTP/dITP diphosphohydrolase: Mesci_0766.
2',3'-Cyclic AMP => 3'-AMP. 2',3'-Cyclic AMP + H2O <=> 3'-AMP (R03537, EC 3.1.4.16). Catalysed by 2',3'-cyclic-nucleotide 2'-phosphodiesterase / 3'-nucleotidase: Mesci_3683; 2',3'-cyclic-nucleotide 2'-phosphodiesterase: Mesci_1252.
3'-AMP => Adenosine. 3'-AMP + H2O <=> Adenosine + Orthophosphate (R01562, EC 3.1.3.6). Catalysed by 2',3'-cyclic-nucleotide 2'-phosphodiesterase / 3'-nucleotidase: Mesci_3683; 5'/3'-nucleotidase: Mesci_1472, Mesci_3499.
2',3'-Cyclic GMP => Guanosine 3'-phosphate. 2',3'-Cyclic GMP + H2O <=> Guanosine 3'-phosphate (R05135, EC 3.1.4.16). Catalysed by 2',3'-cyclic-nucleotide 2'-phosphodiesterase / 3'-nucleotidase: Mesci_3683; 2',3'-cyclic-nucleotide 2'-phosphodiesterase: Mesci_1252.
Guanosine 3'-phosphate => Guanosine. Guanosine 3'-phosphate + H2O <=> Guanosine + Orthophosphate (R02148, EC 3.1.3.6). Catalysed by 2',3'-cyclic-nucleotide 2'-phosphodiesterase / 3'-nucleotidase: Mesci_3683; 5'/3'-nucleotidase: Mesci_1472, Mesci_3499.
Sulfate => Adenylyl sulfate. ATP + Sulfate <=> Diphosphate + Adenylyl sulfate (R00529, EC 2.7.7.4). Catalysed by bifunctional enzyme CysN/CysC: Mesci_4952; sulfate adenylyltransferase subunit 2: Mesci_4953.
Adenylyl sulfate => 3'-Phosphoadenylyl sulfate. ATP + Adenylyl sulfate <=> ADP + 3'-Phosphoadenylyl sulfate (R00509, EC 2.7.1.25). Catalysed by bifunctional enzyme CysN/CysC: Mesci_4952.

[Modules complete in this genome]
De novo purine biosynthesis, PRPP + glutamine => IMP (M00048)
Adenine ribonucleotide biosynthesis, IMP => ADP,ATP (M00049)
Guanine ribonucleotide biosynthesis, IMP => GDP,GTP (M00050)
PRPP biosynthesis, ribose-5P => PRPP (M00005)
Guanine ribonucleotide degradation, GMP => Urate (M00959)
Adenine ribonucleotide degradation, AMP => Urate (M00958)
